Organism: Punica granatum
Source: MapMan bin assignment (PLAZA 5.0)

Genes assigned to this bin (1):
- PGR083G1335

MapMan bin: Photosynthesis > photophosphorylation > chlororespiration > NADH dehydrogenase-like (NDH) complex > lumen subcomplex L > component PnsL3/PQL2
Identifier: 1.1.8.1.4.3
Parent bin: Photosynthesis > photophosphorylation > chlororespiration > NADH dehydrogenase-like (NDH) complex > lumen subcomplex L
